L-proline biosynthesis in Hippocampus comes

Class: Amino-acid biosynthesis. Proteins placed by automatic annotation (unreviewed entries).

Sub-pathway: L-glutamate 5-semialdehyde from L-glutamate
Step 2 of 2: glutamate-5-semialdehyde dehydrogenase (EC 1.2.1.41); glutamate 5-kinase (EC 2.7.2.11). Genes: ENSHCOG00000003625.1 (A0A3Q2YMC0), ENSHCOG00000015949.1 (A0A3Q3DI71)
  L-glutamate 5-semialdehyde + phosphate + NADP(+) = L-glutamyl 5-phosphate + NADPH + H(+) [RHEA:19541]
  L-glutamate + ATP = L-glutamyl 5-phosphate + ADP [RHEA:14877]

Sub-pathway: L-glutamate 5-semialdehyde from L-ornithine
Step 1 of 1: ornithine aminotransferase (EC 2.6.1.13). Genes: ENSHCOG00000016270.1 (A0A3Q3DIJ4)
  a 2-oxocarboxylate + L-ornithine = L-glutamate 5-semialdehyde + an L-alpha-amino acid [RHEA:13877]
  L-ornithine + 2-oxoglutarate = L-glutamate 5-semialdehyde + L-glutamate [RHEA:25160]

Sub-pathway: L-proline from L-glutamate 5-semialdehyde
Step 1 of 1: pyrroline-5-carboxylate reductase (EC 1.5.1.2). Genes: ENSHCOG00000015090.1 (A0A3Q2Y3J1)
  L-proline + NAD(+) = (S)-1-pyrroline-5-carboxylate + NADH + 2 H(+) [RHEA:14105]
  L-proline + NADP(+) = (S)-1-pyrroline-5-carboxylate + NADPH + 2 H(+) [RHEA:14109]
Step 1 of 1: pyrroline-5-carboxylate reductase (EC 1.5.1.2). Genes: ENSHCOG00000004230.1 (A0A3Q2XGW1), ENSHCOG00000015090.1 (A0A3Q2Y3Q1), ENSHCOG00000009058.1 (A0A3Q2Z751)
  L-proline + NADP(+) = (S)-1-pyrroline-5-carboxylate + NADPH + 2 H(+) [RHEA:14109]
  L-proline + NAD(+) = (S)-1-pyrroline-5-carboxylate + NADH + 2 H(+) [RHEA:14105]
